Biotin biosynthesis in Caldibacillus thermoamylovorans

Class: Cofactor biosynthesis. Proteins placed by automatic annotation (unreviewed entries).

Sub-pathway: biotin from 7,8-diaminononanoate
Step 2 of 2: biotin synthase (EC 2.8.1.6). Genes: bioB (BT1A1_2590, A0A090J1C6)
  (4R,5S)-dethiobiotin + (sulfur carrier)-SH + 2 reduced [2Fe-2S]-[ferredoxin] + 2 S-adenosyl-L-methionine = (sulfur carrier)-H + biotin + 2 5'-deoxyadenosine + 2 L-methionine + 2 oxidized [2Fe-2S]-[ferredoxin] [RHEA:22060]
